L-phenylalanine biosynthesis in Xylanibacter ruminicola 23

Class: Amino-acid biosynthesis. Proteins placed by automatic annotation (unreviewed entries).

Sub-pathway: phenylpyruvate from prephenate
Step 1 of 1: prephenate dehydratase (EC 4.2.1.51). Genes: PRU_1174 (D5ES90)
  prephenate + H(+) = 3-phenylpyruvate + CO2 + H2O [RHEA:21648]
